Organism: Candidimonas nitroreducens. Proteins placed by automatic annotation (unreviewed entries).

Other members. Genes: lspA (CEY11_20730, A0A225M874)

Pathway: lipoprotein biosynthesis (signal peptide cleavage) (protein modification) in Candidimonas nitroreducens.
